MapMan bin: DNA damage response > homologous recombination repair (HR) > single-strand annealing (SSA) pathway > protein factor (RAD51D)
Species: Brassica napus
Database: MapMan bin assignment (PLAZA 5.0)
Identifier: 14.3.8.2
Parent bin: DNA damage response > homologous recombination repair (HR) > single-strand annealing (SSA) pathway

Genes assigned to this bin (2):
- A08p35470
- C08p03340
